A KEGG organism pathway
Organism: Rhizobium anhuiense bv. trifolii (Prokaryotes > Bacteria > Alphaproteobacteria > Rhizobium)
Projected from a reference pathway through KEGG orthologs, so not all of it need apply to this organism.

[Reaction sequence 1]
1. D-Glucose 1-phosphate => ADP-glucose. ATP + D-Glucose 1-phosphate <=> Diphosphate + ADP-glucose (R00948, EC 2.7.7.27). Catalysed by glucose-1-phosphate adenylyltransferase: glgC (NE851_29840).
2. ADP-glucose => Amylose. ADP-glucose + Amylose <=> ADP + Amylose (R02421, EC 2.4.1.21). Catalysed by starch synthase: glgA (NE851_29845).
3. Amylose <=> Starch (R02110, EC 2.4.1.18). Catalysed by 1,4-alpha-glucan branching enzyme: NE851_20930, glgB (NE851_29835), glgB (NE851_34730).
4. Starch => Maltodextrin. Starch + n H2O <=> (n+1) Maltodextrin (R11261, EC 3.2.1.68). Catalysed by isoamylase: glgX (NE851_03435).
5. Maltodextrin <=> 1-alpha-D-[(1->4)-alpha-D-Glucosyl](n-1)-alpha-D-glucopyranoside (R01824, EC 5.4.99.15). Catalysed by (1->4)-alpha-D-glucan 1-alpha-D-glucosylmutase: treY (NE851_02755).
6. 1-alpha-D-[(1->4)-alpha-D-Glucosyl](n-1)-alpha-D-glucopyranoside => alpha,alpha-Trehalose. 1-alpha-D-[(1->4)-alpha-D-Glucosyl](n-1)-alpha-D-glucopyranoside + H2O <=> alpha,alpha-Trehalose + Maltodextrin (R11256, EC 3.2.1.141). Catalysed by maltooligosyltrehalose trehalohydrolase: treZ (NE851_34805).

[Reaction sequence 2]
1. Starch => D-Glucose 1-phosphate. Starch + Orthophosphate <=> Amylose + D-Glucose 1-phosphate (R02111, EC 2.4.1.1). Catalysed by glycogen phosphorylase: NE851_29830; 4-alpha-glucanotransferase: malQ (NE851_34810); glycogen debranching enzyme: glgX (NE851_29855).
2. D-Glucose 1-phosphate <=> D-Glucose 6-phosphate (R08639, EC 5.4.2.2). Catalysed by phosphoglucomutase: NE851_29850.

[Further reactions]
- D-Glucose 1-phosphate => UDP-glucose. UTP + D-Glucose 1-phosphate <=> Diphosphate + UDP-glucose (R00289, EC 2.7.7.9). Catalysed by UTP--glucose-1-phosphate uridylyltransferase: galU (NE851_29575).
- D-Glucose => D-Glucose 6-phosphate. ATP + D-Glucose <=> ADP + D-Glucose 6-phosphate (R00299, EC 2.7.1.2). Catalysed by glucokinase: NE851_10905; glucokinase: NE851_01005, NE851_31995.
- D-Glucose 6-phosphate <=> D-Fructose 6-phosphate (R00771, EC 5.3.1.9). Catalysed by glucose-6-phosphate isomerase: pgi (NE851_12490).
- UDP-glucose + D-Glucose 6-phosphate => alpha,alpha'-Trehalose 6-phosphate. UDP-glucose + alpha-D-Glucose 6-phosphate <=> UDP + alpha,alpha'-Trehalose 6-phosphate (R02737, EC 2.4.1.15). Catalysed by trehalose 6-phosphate synthase: otsA (NE851_12485).
- alpha,alpha'-Trehalose 6-phosphate => alpha,alpha-Trehalose. alpha,alpha'-Trehalose 6-phosphate + H2O <=> alpha,alpha-Trehalose + Orthophosphate (R02778, EC 3.1.3.12). Catalysed by trehalose 6-phosphate phosphatase: otsB (NE851_06925).
- alpha-Maltose 1-phosphate => Amylose. alpha-Maltose 1-phosphate + Amylose(n) <=> Orthophosphate + Amylose(n+2) (R09994, EC 2.4.99.16). Catalysed by starch synthase (maltosyl-transferring): NE851_34720.
- Cellobiose => D-Glucose. Cellobiose + H2O <=> 2 D-Glucose (R00306, EC 3.2.1.21). Catalysed by beta-glucosidase: NE851_01835, NE851_32930; beta-glucosidase: NE851_30095.
- Cellulose => Cellodextrin. Cellulose + H2O <=> Cellulose + Cellodextrin (R11307, EC 3.2.1.4). Catalysed by endoglucanase: NE851_10120, NE851_11185.
- Cellodextrin => Cellobiose + D-Glucose. Cellodextrin + (n-2) H2O <=> (n-2) D-Glucose + Cellobiose (R02887, EC 3.2.1.21). Catalysed by beta-glucosidase: NE851_01835, NE851_32930; beta-glucosidase: NE851_30095.
- Cellodextrin <=> Cellobiose (R11308, EC 3.2.1.4). Catalysed by endoglucanase: NE851_10120, NE851_11185.
- Starch => D-Glucose. Starch + H2O <=> D-Glucose + Starch (R01790, EC 3.2.1.3). Catalysed by glucoamylase: NE851_33435.
- Starch <=> Dextrin + Maltose (R02112, EC 3.2.1.1). Catalysed by maltose alpha-D-glucosyltransferase / alpha-amylase: treS (NE851_34725).
- Maltose => D-Glucose. Maltose + H2O <=> 2 D-Glucose (R00028, EC 3.2.1.20). Catalysed by alpha-glucosidase: NE851_13740, NE851_27185.
- Maltose <=> alpha,alpha-Trehalose (R01557, EC 5.4.99.16). Catalysed by maltose alpha-D-glucosyltransferase / alpha-amylase: treS.
- Maltose => D-Glucose + Amylose. Amylose + n D-Glucose <=> n Maltose (R05196, EC 2.4.1.25). Catalysed by 4-alpha-glucanotransferase: malQ.
- Dextrin => D-Glucose. Dextrin + H2O <=> D-Glucose + Dextrin (R01791, EC 3.2.1.3). Catalysed by glucoamylase: NE851_33435.
- Maltodextrin => Maltose. Maltodextrin + H2O <=> Maltose (R11262, EC 3.2.1.1). Catalysed by maltose alpha-D-glucosyltransferase / alpha-amylase: treS.
- Sucrose => D-Glucose + D-Fructose. Sucrose + H2O <=> D-Fructose + D-Glucose (R00801, EC 3.2.1.20, 3.2.1.26). Catalysed by alpha-glucosidase: NE851_13740, NE851_27185; beta-fructofuranosidase: NE851_06290.
- D-Fructose => D-Fructose 6-phosphate. ATP + D-Fructose <=> ADP + D-Fructose 6-phosphate (R00760, EC 2.7.1.4). Catalysed by fructokinase: NE851_12480.
- Sucrose 6-phosphate => D-Fructose + D-Glucose 6-phosphate. Sucrose 6-phosphate + H2O <=> D-Fructose + D-Glucose 6-phosphate (R03921, EC 3.2.1.26). Catalysed by beta-fructofuranosidase: NE851_06290.
- UDP-glucose => Cellulose. UDP-glucose + Cellulose <=> UDP + Cellulose (R02889, EC 2.4.1.12). Catalysed by cellulose synthase (UDP-forming): bcsA (NE851_17990).
- beta-D-Glucoside => D-Glucose. beta-D-Glucoside + H2O <=> D-Glucose + ROH (R03527, EC 3.2.1.21). Catalysed by beta-glucosidase: NE851_01835, NE851_32930; beta-glucosidase: NE851_30095.

The pathway described above: Starch and sucrose metabolism - Rhizobium anhuiense bv. trifolii
KEGG pathway raw00500
Class: Metabolism > Carbohydrate metabolism

[Modules complete in this genome]
- Trehalose biosynthesis, D-glucose-1P => trehalose (M00565)
- Glycogen degradation, glycogen => glucose-6P (M00855)
- Glycogen biosynthesis, glucose-1P => glycogen/starch (M00854)
